A KEGG organism pathway
Organism: Macaca mulatta (rhesus monkey) (Eukaryotes > Animals > Mammals > Primates)
Derived from the reference map by orthology, which does not show that the pathway is active here.

Interactions and regulation (reference wiring, genes placed by orthology)
Key: -> activation, -| inhibition, => induced expression, =| repressed expression, --- binding, -+- dissociation, ..> indirect effect, -/- lost interaction, ... state change.
PTPRC -> HCK/LYN (dephosphorylation)
HCK/LYN -> FCGR1A; FCGR2A; FCGR3; GAB2 (phosphorylation)
GAB2 --- PIK3CA group (PIK3CA, PIK3CD, PIK3CB, PIK3R1, PIK3R3, PIK3R2)
PIK3CA group -> PLCG1/PLCG2 (binding/association)
PIK3CA group -> the complex of DNM2 + AMPH/BIN1 (indirect effect)
PIK3CA group -> Phosphatidylinositol-3,4,5-trisphosphate
Phosphatidylinositol-3,4,5-trisphosphate --- PLCG1/PLCG2
Phosphatidylinositol-3,4,5-trisphosphate -> PLD1/PLD2; AKT1/AKT2/AKT3
Phosphatidylinositol-3,4,5-trisphosphate -> MYO10 (indirect effect)
AKT1/AKT2/AKT3 -> RPS6KB1/RPS6KB2
PLCG1/PLCG2 -> D-myo-Inositol 1,4,5-trisphosphate; Diacylglycerol
Diacylglycerol -> PRKCD/PRKCE
PRKCD/PRKCE -| MARCKS/MARCKSL1 (phosphorylation)
PRKCD/PRKCE -> RAF1; PLA2G6
RAF1 -> MAP2K1 (phosphorylation)
MAP2K1 -> MAPK1/MAPK3 (phosphorylation)
MAPK1/MAPK3 -> PLA2G4E group (PLA2G4E, PLA2G4B, PLA2G4D, PLA2G4F, PLA2G4A, PLA2G4C)
PLA2G4E group -> Arachidonate
PLA2G6 -> Arachidonate
PLD1/PLD2 -> SPHK1/SPHK2
PLD1/PLD2 -> Phosphatidate
Phosphatidate -> PIP5K1B/PIP5K1A/PIP5K1C; PLPP1/PLPP3/PLPP2
PLPP1/PLPP3/PLPP2 -> Diacylglycerol
PIP5K1B/PIP5K1A/PIP5K1C -> 1-Phosphatidyl-D-myo-inositol 4,5-bisphosphate
1-Phosphatidyl-D-myo-inositol 4,5-bisphosphate --- SCIN/GSN (indirect effect)
1-Phosphatidyl-D-myo-inositol 4,5-bisphosphate -> WAS
WAS -> ACTR2 group (ACTR2, ACTR3, ACTR3B, ARPC5L, ARPC5, ARPC4, ARPC3, ARPC1A, ARPC1B, ARPC2)
SPHK1/SPHK2 -> Sphingosine 1-phosphate
FCGR3 --- SYK
FCGR3 --- CRKL/CRK (indirect effect)
SYK -> PIK3CA group; PLCG1/PLCG2 (phosphorylation)
SYK -> PLD1/PLD2; ARF6; VAV1/VAV3/VAV2 (indirect effect)
ARF6 -> PLD1/PLD2; PIP5K1B/PIP5K1A/PIP5K1C
VAV1/VAV3/VAV2 -> RAC1/RAC2/695596 [RAC1]
VAV1/VAV3/VAV2 -> CDC42 (indirect effect)
CDC42 -> the complex of WAS + VASP
RAC1/RAC2/695596 [RAC1] -> PIP5K1B/PIP5K1A/PIP5K1C; PAK1
RAC1/RAC2/695596 [RAC1] -> WASF1/WASF2/WASF3; ARF6 (indirect effect)
WASF1/WASF2/WASF3 -> ACTR2 group
PAK1 -> LIMK1/LIMK2 (phosphorylation)
LIMK1/LIMK2 -| CFL2/CFL1/107000212 [CFL] (phosphorylation)
CRKL/CRK -> DOCK1 (binding/association)
DOCK1 -> RAC1/RAC2/695596 [RAC1]
FCGR2A --- SYK
FCGR2A --- CRKL/CRK (indirect effect)
FCGR1A --- SYK
FCGR1A --- CRKL/CRK (indirect effect)
FCGR2B --- INPP5D/INPPL1
LAT --- PIK3CA group
106996003 [IGH] group (106996003 [IGH], 106999628 [IGH], 114675805 [IGH], 114679736 [IGH], 714419 [IGH], 720452 [IGH], 720904 [IGH], 720935 [IGH], 720985 [IGH], 721002 [IGH], 721083 [IGH], 722278 [IGH]) -> FCGR1A; FCGR2A; FCGR3 (binding/association)
Calcium cation -> PRKCA/PRKCB/PRKCG; SCIN/GSN
PRKCA/PRKCB/PRKCG -> PLA2G6; NCF1
ASAP1/ASAP2/ASAP3 -> ARF6

Genes
PIP5K1B (700538): phosphatidylinositol 4-phosphate 5-kinase type-1 beta isoform X1 [K00889; EC 2.7.1.68]
PIP5K1A (710007): phosphatidylinositol 4-phosphate 5-kinase type-1 alpha [K00889; EC 2.7.1.68]
PIP5K1C (721744): phosphatidylinositol 4-phosphate 5-kinase type-1 gamma isoform X1 [K00889; EC 2.7.1.68]
PIK3CA (709959): phosphatidylinositol 4,5-bisphosphate 3-kinase catalytic subunit alpha isoform [K00922; EC 2.7.1.153]
PIK3CD (710552): phosphatidylinositol 4,5-bisphosphate 3-kinase catalytic subunit delta isoform isoform X1 [K00922; EC 2.7.1.153]
PIK3CB (716098): phosphatidylinositol 4,5-bisphosphate 3-kinase catalytic subunit beta isoform isoform X1 [K00922; EC 2.7.1.153]
PLPP1 (706539): phospholipid phosphatase 1 isoform X1 [K01080; EC 3.1.3.4, 3.1.3.113, 3.1.3.114, 3.1.3.115]
PLPP3 (715993): phospholipid phosphatase 3 [K01080; EC 3.1.3.4, 3.1.3.113, 3.1.3.114, 3.1.3.115]
PLPP2 (721004): phospholipid phosphatase 2 isoform X1 [K01080; EC 3.1.3.4, 3.1.3.113, 3.1.3.114, 3.1.3.115]
PLD1 (694963): phospholipase D1 isoform X1 [K01115; EC 3.1.4.4]
PLD2 (721573): phospholipase D2 isoform X2 [K01115; EC 3.1.4.4]
PLCG1 (697069): 1-phosphatidylinositol 4,5-bisphosphate phosphodiesterase gamma-1 isoform X1 [K01116; EC 3.1.4.11]
PIK3R1 (698996): phosphatidylinositol 3-kinase regulatory subunit alpha [K02649]
PIK3R3 (707310): phosphatidylinositol 3-kinase regulatory subunit gamma [K02649]
PIK3R2 (719367): phosphatidylinositol 3-kinase regulatory subunit beta [K02649]
PRKCA (718412): protein kinase C alpha type [K02677; EC 2.7.11.13]
INPP5D (717832): phosphatidylinositol 3,4,5-trisphosphate 5-phosphatase 1 isoform X1 [K03084; EC 3.1.3.86]
RAF1 (694725): RAF proto-oncogene serine/threonine-protein kinase [K04366; EC 2.7.11.1]
MAP2K1 (710415): dual specificity mitogen-activated protein kinase kinase 1 [K04368; EC 2.7.12.2]
MAPK1 (698569): mitogen-activated protein kinase 1 [K04371; EC 2.7.11.24]
MAPK3 (708938): mitogen-activated protein kinase 3 isoform X1 [K04371; EC 2.7.11.24]
695596: ras-related C3 botulinum toxin substrate 1-like; K04392 Ras-related C3 botulinum toxin substrate 1 [K04392]
RAC1 (717755): ras-related C3 botulinum toxin substrate 1 isoform X1 [K04392]
CDC42 (707637): cell division control protein 42 homolog [K04393]
PAK1 (698585): serine/threonine-protein kinase PAK 1 isoform X5 [K04409; EC 2.7.11.1]
CRKL (696584): crk-like protein [K04438]
CRK (701185): adapter molecule crk isoform X1 [K04438]
AKT1 (697747): RAC-alpha serine/threonine-protein kinase [K04456; EC 2.7.11.1]
AKT2 (700591): RAC-beta serine/threonine-protein kinase [K04456; EC 2.7.11.1]
AKT3 (714717): RAC-gamma serine/threonine-protein kinase [K04456; EC 2.7.11.1]
RPS6KB1 (711979): ribosomal protein S6 kinase beta-1 isoform X1 [K04688; EC 2.7.11.1]
RPS6KB2 (721731): ribosomal protein S6 kinase beta-2 isoform X2 [K04688; EC 2.7.11.1]
SPHK1 (710441): sphingosine kinase 1 isoform X1 [K04718; EC 2.7.1.91]
SPHK2 (718088): sphingosine kinase 2 [K04718; EC 2.7.1.91]
VAV1 (100424246): proto-oncogene vav isoform X1 [K05730]
VAV3 (694685): guanine nucleotide exchange factor VAV3 isoform X2 [K05730]
VAV2 (713227): guanine nucleotide exchange factor VAV2 [K05730]
LIMK1 (699494): LIM domain kinase 1 isoform X1 [K05743; EC 2.7.11.1]
LIMK2 (716614): LIM domain kinase 2 isoform X1 [K05744; EC 2.7.11.1]
WAS (714474): wiskott-Aldrich syndrome protein isoform X1 [K05747]
WASF2 (716082): wiskott-Aldrich syndrome protein family member 2 [K05748]
WASF1 (699042): wiskott-Aldrich syndrome protein family member 1 isoform X1 [K05753]
ARPC5L (693405): actin-related protein 2/3 complex subunit 5-like protein [K05754]
ARPC5 (714896): actin-related protein 2/3 complex subunit 5 [K05754]
ARPC4 (106996837): actin-related protein 2/3 complex subunit 4 isoform X3 [K05755]
ARPC3 (709199): actin-related protein 2/3 complex subunit 3 [K05756]
ARPC1A (718635): actin-related protein 2/3 complex subunit 1A isoform X2 [K05757]
ARPC1B (718668): actin-related protein 2/3 complex subunit 1B isoform X1 [K05757]
ARPC2 (700536): actin-related protein 2/3 complex subunit 2 [K05758]
107000212: cofilin-1-like [K05765]
CFL2 (693875): cofilin-2 [K05765]
CFL1 (721882): cofilin-1 [K05765]
SCIN (693551): adseverin [K05768]
GSN (699705): gelsolin isoform X1 [K05768]
LYN (698553): tyrosine-protein kinase Lyn isoform X1 [K05854; EC 2.7.10.2]
SYK (704102): tyrosine-protein kinase SYK [K05855; EC 2.7.10.2]
PLCG2 (714173): 1-phosphatidylinositol 4,5-bisphosphate phosphodiesterase gamma-2 isoform X1 [K05859; EC 3.1.4.11]
PRKCD (694656): protein kinase C delta type [K06068; EC 2.7.11.13]
WASF3 (709849): wiskott-Aldrich syndrome protein family member 3 [K06083]
VASP (716022): vasodilator-stimulated phosphoprotein isoform X1 [K06274]
FCGR3 (720006): low affinity immunoglobulin gamma Fc region receptor III isoform C precursor [K06463]
FCGR2A (719996): low affinity immunoglobulin gamma Fc region receptor II-a precursor [K06472]
PTPRC (712657): receptor-type tyrosine-protein phosphatase C isoform X1 [K06478; EC 3.1.3.48]
FCGR1A (714664): high affinity immunoglobulin gamma Fc receptor I precursor [K06498]
106996003: immunoglobulin heavy chain [K06856]
106999628: immunoglobulin heavy chain [K06856]
114675805: immunoglobulin heavy chain [K06856]
114679736: immunoglobulin heavy chain [K06856]
714419: immunoglobulin heavy chain [K06856]
720452: immunoglobulin heavy chain [K06856]
720904: immunoglobulin heavy chain [K06856]
720935: immunoglobulin heavy chain [K06856]
720985: immunoglobulin heavy chain [K06856]
721002: immunoglobulin heavy chain [K06856]
721083: immunoglobulin heavy chain [K06856]
722278: immunoglobulin heavy chain [K06856]
LAT (704656): linker for activation of T-cells family member 1 isoform X2 [K07362]
RAC2 (696709): ras-related C3 botulinum toxin substrate 2 [K07860]
ARF6 (708170): ADP-ribosylation factor 6 [K07941]
NCF1 (694207): neutrophil cytosol factor 1 [K08011]
GAB2 (700197): GRB2-associated-binding protein 2 [K08091]
HCK (715723): tyrosine-protein kinase HCK [K08893; EC 2.7.10.2]
ASAP1 (695681): arf-GAP with SH3 domain, ANK repeat and PH domain-containing protein 1 isoform X2 [K12488]
ASAP2 (699774): arf-GAP with SH3 domain, ANK repeat and PH domain-containing protein 2 isoform X1 [K12488]
ASAP3 (718875): arf-GAP with SH3 domain, ANK repeat and PH domain-containing protein 3 isoform X1 [K12488]
MYO10 (718002): unconventional myosin-X isoform X1 [K12559]
FCGR2B (720009): low affinity immunoglobulin gamma Fc region receptor II-b isoform 1 precursor [K12560]
MARCKS (694077): myristoylated alanine-rich C-kinase substrate isoform X1 [K12561]
AMPH (704559): amphiphysin isoform X2 [K12562]
BIN1 (713587): myc box-dependent-interacting protein 1 [K12562]
MARCKSL1 (100428619): MARCKS-related protein [K13536]
DOCK1 (700788): dedicator of cytokinesis protein 1 isoform X1 [K13708]
INPPL1 (718421): phosphatidylinositol 3,4,5-trisphosphate 5-phosphatase 2 [K15909; EC 3.1.3.86]
PLA2G4E (100424593): cytosolic phospholipase A2 epsilon [K16342; EC 3.1.1.4]
PLA2G4B (100533113): cytosolic phospholipase A2 beta [K16342; EC 3.1.1.4]
PLA2G4D (707592): cytosolic phospholipase A2 delta [K16342; EC 3.1.1.4]
PLA2G4F (707690): cytosolic phospholipase A2 zeta isoform X1 [K16342; EC 3.1.1.4]
PLA2G4A (716635): cytosolic phospholipase A2 isoform X1 [K16342; EC 3.1.1.4]
PLA2G4C (718510): cytosolic phospholipase A2 gamma isoform X3 [K16342; EC 3.1.1.4]
PLA2G6 (700184): 85/88 kDa calcium-independent phospholipase A2 isoform X1 [K16343; EC 3.1.1.4]
ACTR2 (697080): actin-related protein 2 [K17260]
PRKCE (714533): protein kinase C epsilon type [K18050; EC 2.7.11.13]
ACTR3 (709836): actin-related protein 3 [K18584]
ACTR3B (715965): actin-related protein 3B [K18584]
PRKCB (701195): protein kinase C beta type [K19662; EC 2.7.11.13]
PRKCG (720263): protein kinase C gamma type [K19663; EC 2.7.11.13]
DNM2 (713558): dynamin-2 [K23484; EC 3.6.5.5]

Name of this pathway: Fc gamma R-mediated phagocytosis - Macaca mulatta (rhesus monkey)
KEGG pathway mcc04666
Class: Organismal Systems > Immune system

Phagocytosis plays an essential role in host-defense mechanisms through the uptake and destruction of infectious pathogens. Specialized cell types including macrophages, neutrophils, and monocytes take part in this process in higher organisms. After opsonization with antibodies (IgG), foreign extracellular materials are recognized by Fc gamma receptors. Cross-linking of Fc gamma receptors initiates a variety of signals mediated by tyrosine phosphorylation of multiple proteins, which lead through the actin cytoskeleton rearrangements and membrane remodeling to the formation of phagosomes. Nascent phagosomes undergo a process of maturation that involves fusion with lysosomes. The acquisition of lysosomal proteases and release of reactive oxygen species are crucial for digestion of engulfed materials in phagosomes.
